Nucleotide metabolism > pyrimidines > de novo biosynthesis > carbamoyl phosphate synthetase heterodimer
Oropetium thomaeum, MapMan bin assignment (PLAZA 5.0)

Identifier: 6.2.1.1
Parent bin: Nucleotide metabolism > pyrimidines > de novo biosynthesis
Child terms with annotated genes: Nucleotide metabolism > pyrimidines > de novo biosynthesis > carbamoyl phosphate synthetase heterodimer > large subunit (2); Nucleotide metabolism > pyrimidines > de novo biosynthesis > carbamoyl phosphate synthetase heterodimer > small subunit (2)

Nucleotide metabolism > pyrimidines > de novo biosynthesis > carbamoyl phosphate synthetase heterodimer > large subunit (2):
Ot_Chr3_gn33692 Ot_Un49_g23968

Nucleotide metabolism > pyrimidines > de novo biosynthesis > carbamoyl phosphate synthetase heterodimer > small subunit (2):
Ot_Chr10_gn30338, Ot_Chr1_g19289
